Staphyloxanthin biosynthesis in Thiobaca trueperi

Class: Carotenoid biosynthesis. Proteins placed by automatic annotation (unreviewed entries).

Other members. Genes: EDC35_109143 (A0A4R3MWZ7)
